Organism: Rhizomicrobium palustre. Proteins placed by automatic annotation (unreviewed entries).

Sub-pathway: phenylpyruvate from prephenate
Step 1 of 1: prephenate dehydratase (EC 4.2.1.51). Genes: FHS83_001191 (A0A846MX16)
  prephenate + H(+) = 3-phenylpyruvate + CO2 + H2O [RHEA:21648]

Pathway: L-phenylalanine biosynthesis (amino-acid biosynthesis) in Rhizomicrobium palustre.
